L-valine biosynthesis in Sulfitobacter undariae

Class: Amino-acid biosynthesis. Proteins placed by automatic annotation (unreviewed entries).

Sub-pathway: L-valine from pyruvate
Step 1 of 4: acetolactate synthase (EC 2.2.1.6). Genes: GGR95_003247 (A0A7W6E6F1), GGR95_003246 (A0A7W6E7E0)
  2 pyruvate + H(+) = (2S)-2-acetolactate + CO2 [RHEA:25249]
Step 2 of 4: ketol-acid reductoisomerase (NADP(+)) (EC 1.1.1.86); ketol-acid reductoisomerase [NAD(P)(+)] (EC 1.1.1.383). Genes: ilvC (GGR95_000647, A0A7W6E781)
  (2R)-2,3-dihydroxy-3-methylbutanoate + NADP(+) = (2S)-2-acetolactate + NADPH + H(+) [RHEA:22068]
  (2R,3R)-2,3-dihydroxy-3-methylpentanoate + NADP(+) = (S)-2-ethyl-2-hydroxy-3-oxobutanoate + NADPH + H(+) [RHEA:13493]
Step 3 of 4: dihydroxy-acid dehydratase (EC 4.2.1.9). Genes: ilvD (GGR95_003780, A0A7W6E7E6)
  (2R)-2,3-dihydroxy-3-methylbutanoate = 3-methyl-2-oxobutanoate + H2O [RHEA:24809]
  (2R,3R)-2,3-dihydroxy-3-methylpentanoate = (S)-3-methyl-2-oxopentanoate + H2O [RHEA:27694]
Step 3 of 4: dihydroxy-acid dehydratase (EC 4.2.1.9). Genes: ilvD (GGR95_001928, A0A7W6E3W4)
  (2R,3R)-2,3-dihydroxy-3-methylpentanoate = (S)-3-methyl-2-oxopentanoate + H2O [RHEA:27694]
  (2R)-2,3-dihydroxy-3-methylbutanoate = 3-methyl-2-oxobutanoate + H2O [RHEA:24809]
Step 4 of 4: branched-chain-amino-acid transaminase (EC 2.6.1.42). Genes: ilvE (GGR95_001672, A0A7W6E5U3)
  L-valine + 2-oxoglutarate = 3-methyl-2-oxobutanoate + L-glutamate [RHEA:24813]
  L-leucine + 2-oxoglutarate = 4-methyl-2-oxopentanoate + L-glutamate [RHEA:18321]
  L-isoleucine + 2-oxoglutarate = (S)-3-methyl-2-oxopentanoate + L-glutamate [RHEA:24801]
